Organism: Cohnella luojiensis. Proteins placed by automatic annotation (unreviewed entries).

Sub-pathway: (4-hydroxyphenyl)pyruvate from prephenate (NAD(+) route)
Step 1 of 1: prephenate dehydrogenase (EC 1.3.1.12). Genes: E2980_04455 (A0A4Y8M5G5)
  prephenate + NAD(+) = 3-(4-hydroxyphenyl)pyruvate + CO2 + NADH [RHEA:13869]

Pathway: L-tyrosine biosynthesis (amino-acid biosynthesis) in Cohnella luojiensis.
